Serratia plymuthica B37/06
==========================

Carbohydrate-active enzymes of this genome, by CAZy family (locus or protein name [GenBank protein]).
Taxonomy ID: 82996
Lineage: cellular organisms; Bacteria; Pseudomonadati; Pseudomonadota; Gammaproteobacteria; Enterobacterales; Yersiniaceae; Serratia
Glycoside Hydrolases (GH) in 59 proteins; GlycosylTransferases (GT) in 54 proteins; Polysaccharide Lyases (PL) in 1 proteins; Carbohydrate Esterases (CE) in 3 proteins; Auxiliary Activitys (AA) in 4 proteins; Carbohydrate-Binding Modules (CBM) in 14 proteins

GH1 (7): MNO11_22125 [UNK27462.1]; MNO11_25430 (AscB) [UNK28068.1]; MNO11_03370 [UNK28816.1]; MNO11_12735 [UNK30552.1]; MNO11_23485 [UNK27720.1]; MNO11_13100 [UNK25801.1]; MNO11_13765 [UNK25928.1]
GH2 (1): MNO11_09130 [UNK29879.1]
GH3 (3): MNO11_19005 [UNK26907.1]; MNO11_16185 (NagZ) [UNK26374.1]; MNO11_18880 (BglX) [UNK26882.1]
GH4 (6): MNO11_01605 [UNK28486.1]; MNO11_06200 [UNK29338.1]; MNO11_12570 [UNK30519.1]; MNO11_15650 [UNK26280.1]; MNO11_13900 [UNK25952.1]; MNO11_09685 [UNK29976.1]
GH8 (1): MNO11_25305 (BcsZ) [UNK28046.1]
GH13 (5): MNO11_25870 [UNK28148.1]; MNO11_13885 [UNK25949.1]; MNO11_23735 (TreC) [UNK27766.1]; MNO11_18780 (AmyA) [UNK26862.1]; MNO11_12580 [UNK30521.1]
GH18 (2): MNO11_11565 [UNK30333.1]; MNO11_25370 [UNK28058.1]
GH18+CBM12 (2): MNO11_13925 [UNK25957.1]; MNO11_19770 [UNK27042.1]
GH18+CBM5 (1): MNO11_07070 [UNK29500.1]
GH20 (2): MNO11_19725 [UNK27033.1]; MNO11_23685 [UNK27757.1]
GH23 (5): MNO11_14785 [UNK26118.1]; MNO11_03350 [UNK28812.1]; MNO11_22965 (SltY) [UNK27622.1]; MNO11_03950 (MltC) [UNK28916.1]; MNO11_06025 (MltF) [UNK29305.1]
GH23+CBM50+CBM50 (1): MNO11_21695 (MltD) [UNK30726.1]
GH24 (3): MNO11_09360 [UNK29921.1]; MNO11_21915 [UNK27425.1]; MNO11_15420 [UNK26235.1]
GH31 (1): MNO11_06295 [UNK29357.1]
GH32 (2): MNO11_15035 [UNK26165.1]; MNO11_03430 [UNK30577.1]
GH42 (1): MNO11_13385 [UNK30656.1]
GH43 (1): MNO11_04090 [UNK28944.1]
GH53 (1): MNO11_13390 [UNK25856.1]
GH73 (1): MNO11_10350 (FlgJ) [UNK30103.1]
GH75 (1): MNO11_10160 [UNK30067.1]
GH77 (1): MNO11_01400 (MalQ) [UNK28447.1]
GH102 (1): MNO11_05170 (MltA) [UNK29144.1]
GH103 (2): MNO11_07515 (MltB) [UNK29580.1]; MNO11_11405 [UNK30644.1]
GH186 (1): MNO11_16475 (MdoG) [UNK26431.1]
GHnc (2): MNO11_09965 [UNK30030.1]; MNO11_16265 (MltG) [UNK26389.1]
GT1 (1): MNO11_22810 [UNK30734.1]
GT2 (11): MNO11_21765 [UNK27404.1]; MNO11_00370 [UNK28257.1]; MNO11_11120 [UNK30249.1]; MNO11_10745 [UNK30179.1]; MNO11_00330 [UNK28250.1]; MNO11_10725 [UNK30175.1]; MNO11_25315 (BcsA) [UNK30748.1]; MNO11_10735 [UNK30177.1]; MNO11_16470 (MdoH) [UNK26430.1]; MNO11_10750 [UNK30180.1]; MNO11_14685 (ArnC) [UNK26100.1]
GT4 (10): MNO11_17700 [UNK30687.1]; MNO11_17800 [UNK26678.1]; MNO11_17785 [UNK26675.1]; MNO11_17705 [UNK26659.1]; MNO11_17790 [UNK26676.1]; MNO11_10730 [UNK30176.1]; MNO11_17810 [UNK26680.1]; MNO11_00345 [UNK28252.1]; MNO11_00380 [UNK28259.1]; MNO11_00350 [UNK28253.1]
GT4+GT4+GT4 (1): MNO11_17710 [UNK26660.1]
GT5 (1): MNO11_01340 (GlgA) [UNK28436.1]
GT9 (6): MNO11_00355 (RfaQ) [UNK28254.1]; MNO11_00390 (RfaF) [UNK28261.1]; MNO11_09090 [UNK29871.1]; MNO11_00365 [UNK28256.1]; MNO11_00385 (RfaC) [UNK28260.1]; MNO11_00340 [UNK30556.1]
GT19 (1): MNO11_05340 (LpxB) [UNK29178.1]
GT20 (1): MNO11_23435 (fragment) [UNK27710.1]
GT26 (1): MNO11_25195 (RffM) [UNK28024.1]
GT28 (1): MNO11_22545 (MurG) [UNK27541.1]
GT30 (1): MNO11_00335 (WaaA) [UNK28251.1]
GT35 (2): MNO11_01395 (MalP) [UNK28446.1]; MNO11_01345 (GlgP) [UNK28437.1]
GT51 (4): MNO11_02875 (MtgA) [UNK28723.1]; MNO11_04240 (MrcB) [UNK28972.1]; MNO11_06215 (PbpC) [UNK29341.1]; MNO11_01500 (MrcA) [UNK28466.1]
GT56 (1): MNO11_25205 [UNK28026.1]
GT60 (1): MNO11_21390 [UNK27334.1]
GT73 (1): MNO11_09080 [UNK29869.1]
GT81 (1): MNO11_13680 [UNK25911.1]
GT83 (1): MNO11_14670 (ArnT) [UNK26098.1]
GT84+GH189+GH94 (1): MNO11_08125 [UNK29692.1]
GT119 (2): MNO11_22550 (FtsW) [UNK27542.1]; MNO11_19915 (MrdB) [UNK27065.1]
GT120 (1): MNO11_25200 (WzyE) [UNK28025.1]
GT121 (3): MNO11_00375 [UNK28258.1]; MNO11_09085 [UNK29870.1]; MNO11_01010 [UNK28371.1]
GT124 (1): MNO11_10755 [UNK30181.1]
PL38 (1): MNO11_12155 [UNK30440.1]
CE4 (1): MNO11_21650 (PuuE) [UNK27384.1]
CE9 (1): MNO11_19755 (NagA) [UNK27039.1]
CE11 (1): MNO11_22515 (LpxC) [UNK27535.1]
AA10 (2): MNO11_07060 [UNK29498.1]; MNO11_15740 [UNK26298.1]
AA10+CBM12 (1): MNO11_13930 [UNK25958.1]
AA10+CBM73 (1): MNO11_20450 (GbpA) [UNK27158.1]
CBM34+GH13 (1): MNO11_20800 (MalZ) [UNK27225.1]
CBM48+GH13 (2): MNO11_01330 (GlgX) [UNK28434.1]; MNO11_01325 (GlgB) [UNK28433.1]
CBM50 (5): MNO11_11310 (MepM) [UNK30284.1]; MNO11_24290 (AmiB) [UNK27872.1]; MNO11_22195 (NlpD) [UNK27474.1]; MNO11_04820 [UNK29079.1]; MNO11_10950 (LysM) [UNK30216.1]